Tetrahydrofolate interconversion in Aspergillus eucalypticola CBS 122712

Class: One-carbon metabolism. Proteins placed by automatic annotation (unreviewed entries).

Member: glycine hydroxymethyltransferase (EC 2.1.2.1). Genes: BO83DRAFT_440447 (A0A317UU90), BO83DRAFT_437722 (A0A317VI05)
  (6R)-5,10-methylene-5,6,7,8-tetrahydrofolate + glycine + H2O = (6S)-5,6,7,8-tetrahydrofolate + L-serine [RHEA:15481]
Other members. Genes: BO83DRAFT_365211 (A0A317V1R9), BO83DRAFT_389337 (A0A317VJE7), BO83DRAFT_377771 (A0A317VLK4)
